Organism: Medicago truncatula
Source: MapMan bin assignment (PLAZA 5.0)

Genes assigned to this bin (1):
- Medtr1g105545

MapMan bin: Carbohydrate metabolism > gluconeogenesis > pyruvate orthophosphate dikinase activity > regulatory pyruvate orthophosphate dikinase kinase
Identifier: 3.10.2.2
Parent bin: Carbohydrate metabolism > gluconeogenesis > pyruvate orthophosphate dikinase activity
